A KEGG organism pathway
Organism: Zobellia galactanivorans (Prokaryotes > Bacteria > Bacteroidota > Zobellia)
Projected from a reference pathway through KEGG orthologs, so not all of it need apply to this organism.

Reactions:
O-1-Alk-1-enyl-2-acyl-sn-glycero-3-phosphoethanolamine => 1-(1-Alkenyl)-sn-glycero-3-phosphoethanolamine. O-1-Alk-1-enyl-2-acyl-sn-glycero-3-phosphoethanolamine + H2O <=> 1-(1-Alkenyl)-sn-glycero-3-phosphoethanolamine + Carboxylate (R07379, EC 3.1.1.4). Catalysed by phospholipase A1/A2: pldA (ZOBELLIA_3566).
1-Radyl-2-acyl-sn-glycero-3-phosphocholine => 1-Organyl-2-lyso-sn-glycero-3-phosphocholine. 1-Radyl-2-acyl-sn-glycero-3-phosphocholine + H2O <=> 1-Organyl-2-lyso-sn-glycero-3-phosphocholine + Carboxylate (R07387, EC 3.1.1.4). Catalysed by phospholipase A1/A2: pldA.

Name of this pathway: Ether lipid metabolism - Zobellia galactanivorans
KEGG pathway zga00565
Class: Metabolism > Lipid metabolism
